Polypeptide chain elongation in Chlorocebus sabaeus

Class: Protein biosynthesis. Proteins placed by automatic annotation (unreviewed entries).

Member: protein-synthesizing GTPase (EC 3.6.5.3). Genes: GFM1 (A0A0D9RIA7)
  GTP + H2O = GDP + phosphate + H(+) [RHEA:19669]
